# Nup160
Organism: Mus musculus (translated from human by orthology)
Identifier: Q9Z0W3
Protein name: Nuclear pore complex protein Nup160

Regulation collected from pathway and interaction resources:
Foxp3 (Forkhead box protein P3) regulates transcription of Nup160 [HTRIdb; PMID 20554955]
Binding partners, no direction known: Ahctf1 [HINT, Lit-BM-17, SPIKE; PMID 17235358, 22955883, 24315095, 35679397, 24927568]; Exosc1 [HPRD, SPIKE; PMID 15231747, 17145710]; Nup107 [HINT, SPIKE; PMID 11564755, 26496610, 35679397, 17145710]; Nup133 [HINT, SPIKE; PMID 11564755, 33961781, 17145710]